# One carbon pool by folate - Fusobacterium necrophorum subsp. funduliforme
KEGG pathway fnf00670
Organism: Fusobacterium necrophorum subsp. funduliforme (Prokaryotes > Bacteria > Fusobacteriota > Fusobacterium)
Projected from a reference pathway through KEGG orthologs, so not all of it need apply to this organism.
Class: Metabolism > Metabolism of cofactors and vitamins

C1-unit interconversion, prokaryotes (module M00140, complete in this genome)
1. Tetrahydrofolate <=> 5,10-Methylenetetrahydrofolate. 5,10-Methylenetetrahydrofolate + Glycine + H2O <=> Tetrahydrofolate + L-Serine (R00945, EC 2.1.2.1). Catalysed by glycine hydroxymethyltransferase: BSQ88_04915.
2. 5,10-Methylenetetrahydrofolate <=> 5,10-Methenyltetrahydrofolate. 5,10-Methylenetetrahydrofolate + NADP+ <=> 5,10-Methenyltetrahydrofolate + NADPH (R01220, EC 1.5.1.5). Catalysed by methylenetetrahydrofolate dehydrogenase (NADP+) / methenyltetrahydrofolate cyclohydrolase: BSQ88_08340.
3. 5,10-Methenyltetrahydrofolate <=> 10-Formyltetrahydrofolate. 5,10-Methenyltetrahydrofolate + H2O <=> 10-Formyltetrahydrofolate + H+ (R01655, EC 3.5.4.9). Catalysed by methylenetetrahydrofolate dehydrogenase (NADP+) / methenyltetrahydrofolate cyclohydrolase: BSQ88_08340; methenyltetrahydrofolate cyclohydrolase: BSQ88_02000.
4. 10-Formyltetrahydrofolate <=> Tetrahydrofolate. Tetrahydrofolate + Formate + ATP <=> ADP + Orthophosphate + 10-Formyltetrahydrofolate (R00943, EC 6.3.4.3). Catalysed by formate--tetrahydrofolate ligase: BSQ88_04200.

Further reactions
- L-Methionine => S-Adenosyl-L-methionine. Orthophosphate + Diphosphate + S-Adenosyl-L-methionine <=> ATP + L-Methionine + H2O (R00177, EC 2.5.1.6). Catalysed by S-adenosylmethionine synthetase: BSQ88_02865.
- 5-Methyltetrahydrofolate <=> Tetrahydrofolate. 5-Methyltetrahydrofolate + L-Homocysteine <=> Tetrahydrofolate + L-Methionine (R00946, EC 2.1.1.13). Catalysed by 5-methyltetrahydrofolate--homocysteine methyltransferase: BSQ88_02340.
- 5,10-Methylenetetrahydrofolate <=> Dihydrofolate. dUMP + 5,10-Methylenetetrahydrofolate <=> Dihydrofolate + dTMP (R02101, EC 2.1.1.45). Catalysed by thymidylate synthase: thyA (BSQ88_04680).
- Dihydrofolate <=> Tetrahydrofolate. Tetrahydrofolate + NAD+ <=> Dihydrofolate + NADH + H+ (R00936, EC 1.5.1.3). Catalysed by dihydrofolate reductase: BSQ88_09770.
- Dihydrofolate <=> Tetrahydrofolate. Tetrahydrofolate + NADP+ <=> Dihydrofolate + NADPH + H+ (R00939, EC 1.5.1.3). Catalysed by dihydrofolate reductase: BSQ88_09770.
- Folinic acid => 5,10-Methenyltetrahydrofolate. ATP + Folinic acid + H+ <=> ADP + Orthophosphate + 5,10-Methenyltetrahydrofolate (R02301, EC 6.3.3.2). Catalysed by glutamate formiminotransferase / 5-formyltetrahydrofolate cyclo-ligase: ftcD (BSQ88_01990).
- 5-Formiminotetrahydrofolate <=> Tetrahydrofolate. 5-Formiminotetrahydrofolate + L-Glutamate <=> Tetrahydrofolate + N-Formimino-L-glutamate (R02287, EC 2.1.2.5). Catalysed by glutamate formiminotransferase / 5-formyltetrahydrofolate cyclo-ligase: ftcD.
- 5,10-Methenyltetrahydrofolate => Tetrahydrofolate. 5'-Phosphoribosylglycinamide + 5,10-Methenyltetrahydrofolate + H2O <=> 5'-Phosphoribosyl-N-formylglycinamide + Tetrahydrofolate (R04326, EC 2.1.2.2). Catalysed by phosphoribosylglycinamide formyltransferase 1: BSQ88_05110.
- Folinic acid => Tetrahydrofolate. Folinic acid + L-Glutamate <=> Tetrahydrofolate + N-Formyl-L-glutamate (R03189, EC 2.1.2.5). Catalysed by glutamate formiminotransferase / 5-formyltetrahydrofolate cyclo-ligase: ftcD.
- 10-Formyltetrahydrofolate <=> Tetrahydrofolate. 10-Formyltetrahydrofolate + 5'-Phosphoribosylglycinamide <=> Tetrahydrofolate + 5'-Phosphoribosyl-N-formylglycinamide (R04325, EC 2.1.2.2). Catalysed by phosphoribosylglycinamide formyltransferase 1: BSQ88_05110.
- 10-Formyltetrahydrofolate <=> Tetrahydrofolate. 10-Formyltetrahydrofolate + 1-(5'-Phosphoribosyl)-5-amino-4-imidazolecarboxamide <=> Tetrahydrofolate + 1-(5'-Phosphoribosyl)-5-formamido-4-imidazolecarboxamide (R04560, EC 2.1.2.3). Catalysed by phosphoribosylaminoimidazolecarboxamide formyltransferase / IMP cyclohydrolase: purH (BSQ88_05105).
- Folate => Tetrahydrofolate. Tetrahydrofolate + 2 NAD+ <=> Folate + 2 NADH + 2 H+ (R00937, EC 1.5.1.3). Catalysed by dihydrofolate reductase: BSQ88_09770.
- Folate => Tetrahydrofolate. Tetrahydrofolate + 2 NADP+ <=> Folate + 2 NADPH + 2 H+ (R00940, EC 1.5.1.3). Catalysed by dihydrofolate reductase: BSQ88_09770.
- Folate <=> Dihydrofolate. Dihydrofolate + NAD+ <=> Folate + NADH + H+ (R02235, EC 1.5.1.3). Catalysed by dihydrofolate reductase: BSQ88_09770.
- Folate <=> Dihydrofolate. Dihydrofolate + NADP+ <=> Folate + NADPH + H+ (R02236, EC 1.5.1.3). Catalysed by dihydrofolate reductase: BSQ88_09770.

Modules complete in this genome
- C1-unit interconversion, prokaryotes (M00140)
